Organism: Cenchrus purpureus
Source: MapMan bin assignment (PLAZA 5.0)

Lipid transporter (4):
GWHGAORA044518, GWHGAORA031925, GWHGAORA036251, GWHGAORA012454

Phosphate transporter (1):
GWHGAORA044172

MapMan bin: External stimuli response > symbiont > solute transport
Identifier: 26.10.4
Parent bin: External stimuli response > symbiont
Child terms with annotated genes: External stimuli response > symbiont > solute transport > lipid transporter (STR) (4); External stimuli response > symbiont > solute transport > phosphate transporter (PT4) (1)
